Organism: Carica papaya
Source: MapMan bin assignment (PLAZA 5.0)

Component (1):
Cpa.g.sc5.45

Component (1):
Cpa.g.sc151.9

MapMan bin: Nucleotide metabolism > purines > catabolism > NSH1-NSH2 nucleoside hydrolase heterodimer
Identifier: 6.1.5.3
Parent bin: Nucleotide metabolism > purines > catabolism
Child terms with annotated genes: Nucleotide metabolism > purines > catabolism > NSH1-NSH2 nucleoside hydrolase heterodimer > component NSH1 (1); Nucleotide metabolism > purines > catabolism > NSH1-NSH2 nucleoside hydrolase heterodimer > component NSH2 (1)
